Regulation of Complement cascade

Organism: Xenopus tropicalis
Source: Reactome R-XTR-977606; GO: regulation of complement activation (GO:0030449)

Inferred computationally, by protein orthology, from the curated human pathway; names of forms and residue numbers follow that pathway's proteins.

Parent pathway: Complement cascade

References, PMID: 20720586, 16011850, 18197169, 21979047, 19730437, 15476920

Steps, following the curated links (steps without a link are placed after those that make their inputs):

(1) C3 convertases spontaneously dissociate
Equation: C3 convertases [extracellular region] -> Cell surface:C4b [plasma membrane] + C3(H2O) [extracellular region] + Properdin oligomer [extracellular region] + 3 CFB(260-764) [extracellular region] + c2 [extracellular region] + 3 C3b [extracellular region] + Cell surface:C4b:C2a [plasma membrane]
Where:
  C3 convertases = any of C3(H2O):Bb, Cell surface:C3b:Bb, Cell surface:C3b:Bb:Properdin, Cell surface:C4b:C2a, C4b:C2a:C3b
  C3(H2O):Bb = complex of C3(H2O), CFB(260-764)
  C3(H2O) = complex of Homologues of C3 beta chain, Homologues of dNQ-C3(672-1663)
  Homologues of C3 beta chain = any of LOC100491968(23-667), LOC100170611(23-667)
  Homologues of dNQ-C3(672-1663) = any of LOC100491968(672-1663) {deamidated L-glutamine at 1013}, LOC100170611(672-1663) {deamidated L-glutamine at 1013}
  Cell surface:C3b:Bb = complex of Cell surface, CFB(260-764), C3b
  C3b = complex of Homologues of C3 beta chain, Homologues of C3b alpha'
  Homologues of C3b alpha' = any of LOC100491968(749-1663), LOC100170611(749-1663)
  Cell surface:C3b:Bb:Properdin = complex of Cell surface, Properdin oligomer, CFB(260-764), C3b
  Cell surface:C4b:C2a = complex of Cell surface:C4b, c2
  Cell surface:C4b = complex of Cell surface, C4b
  C4b = any of deamidated-Q1013-C4A-derived C4b, deamidated, estrer-crosslinked-Q1013-C4B-derived C4b
  deamidated-Q1013-C4A-derived C4b = complex of C4A(20-675), dNQ-C4A(757-1446), C4A(1454-1744)
  dNQ-C4A(757-1446): with deamidated L-glutamine at 1013
  deamidated, estrer-crosslinked-Q1013-C4B-derived C4b = complex of C4A(20-675), c4a {deamidated L-glutamine at 1013, ester crosslinked residues at 1013}, C4A(1454-1744)
  C4b:C2a:C3b = complex of Cell surface:C3b, Cell surface:C4b:C2a
  Cell surface:C3b = complex of Cell surface, C3b
References, PMID: 6906228, 978134
Follows, from another pathway: Formation of Classical C3 convertase (C4b:C2a complex) (in Initial triggering of complement); Properdin stabilizes C3b:Bb bound to cell surfaces (in Alternative complement activation); Formation of alternative pathway C5 convertase (in Alternative complement activation); Formation of classic pathway C5 convertase (in Activation of C3 and C5)

(2) Factor H binds to C3b
Equation: Homologues of CFH + C3b -> CFH:C3b
Takes place in: extracellular region
Where:
  Homologues of CFH = any of f13b(19-1231), svep1l(19-1231)
  CFH:C3b = complex of Homologues of CFH, C3b
References, PMID: 301546, 1067618
Follows, from another pathway: Cleavage of C3 by C3 convertases (in Activation of C3 and C5)
Followed by: step 4

(3) Complement factor I complex formation
Equation: CFI(19-335) + CFI(340-583) -> CFI
Takes place in: extracellular region
Where:
  CFI = complex of CFI(19-335), CFI(340-583)
References, PMID: 301546, 2956252
Followed by: step 8, step 4

(4) Complement factor I binds to extracellular Factor H:C3b
Equation: CFH:C3b + CFI -> CFI:CFH:C3b
Takes place in: extracellular region
Where:
  CFI:CFH:C3b = complex of CFH:C3b, CFI
References, PMID: 6219696
Followed by: step 5

(5) Factor I inactivates plasma Factor H-bound C3b
Equation: CFI:CFH:C3b -> CFI + Homologues of CFH + Homologues of C3f + iC3b
Takes place in: extracellular region
Catalysed by: CFI:CFH:C3b, serine-type endopeptidase activity (active unit: CFI) (EC 3.4.21.-)
Where:
  Homologues of C3f = any of LOC100491968(1304-1320), LOC100170611(1304-1320)
  iC3b = complex of Homologues of C3 beta chain, Homologues of C3c alpha' chain fragment 2, Homologues of C3c alpha' chain fragment 1 precursor
  Homologues of C3c alpha' chain fragment 2 = any of LOC100491968(1321-1663), LOC100170611(1321-1663)
  Homologues of C3c alpha' chain fragment 1 precursor = any of LOC100491968(749-1303), LOC100170611(749-1303)
References, PMID: 6219696

(6) Factor H binds host cell surface markers
Equation: Homologues of CFH [extracellular region] + Host cell surface [plasma membrane] -> CFH:Host cell surface [plasma membrane]
Where:
  Host cell surface = complex of Cell surface, Sialic acid, Heparins
  Sialic acid = 9-O-acetylneuraminic acid
  CFH:Host cell surface = complex of Homologues of CFH, Host cell surface
References, PMID: 762425, 16192651
Followed by: step 7

(7) Factor H binds to membrane-associated C3b
Equation: Cell surface:C3b [plasma membrane] + CFH, CFHR3 [extracellular region] -> Cell surface:FH,FHR3:C3b [plasma membrane]
Activators (+): CFH:Host cell surface [plasma membrane]
Where:
  CFH, CFHR3 = any of Homologues of CFH, Homologues of CFHR3
  Homologues of CFHR3 = any of f13b(19-330), svep1l(19-330)
  Cell surface:FH,FHR3:C3b = complex of Cell surface:C3b, CFH, CFHR3
References, PMID: 1067618
Follows, from another pathway: C3b binds to cell surface (in Alternative complement activation)
Followed by: step 8

(8) Complement factor I binds to membrane-associated Factor H:C3b
Equation: CFI [extracellular region] + Cell surface:FH,FHR3:C3b [plasma membrane] -> CFI:CFH,FHR3:C3b [plasma membrane]
Where:
  CFI:CFH,FHR3:C3b = complex of CFI, Cell surface:FH,FHR3:C3b
References, PMID: 3848661
Followed by: step 9

(9) Factor I inactivates Factor H-boundC3b
Equation: CFI:CFH,FHR3:C3b [plasma membrane] -> CFI:CFH,FHR3:iC3b [plasma membrane] + Homologues of C3f [extracellular region]
Catalysed by: CFI:CFH,FHR3:C3b [plasma membrane], serine-type endopeptidase activity (active unit: CFI) (EC 3.4.21.-)
Where:
  CFI:CFH,FHR3:iC3b = complex of Cell surface:FH,FHR3:C3b, CFI
References, PMID: 3848661, 6219696

(10) Factor H binds to C3bBb
Equation: CFH, CFHR3 [extracellular region] + Cell surface:C3b:Bb [plasma membrane] -> Cell surface:CFH, CFHR3:C3bBb [plasma membrane]
Activators (+): CFH:Host cell surface [plasma membrane]
Where:
  Cell surface:CFH, CFHR3:C3bBb = complex of CFH, CFHR3, Cell surface:C3b:Bb
References, PMID: 301546, 1067618, 20843825
Follows, from another pathway: Factor D cleaves C3(H2O)-bound Factor B (in Alternative complement activation); Factor D cleaves C3b-bound Factor B (in Alternative complement activation)
Followed by: step 11

(11) Factor H displaces Bb
Equation: Cell surface:CFH, CFHR3:C3bBb [plasma membrane] -> Cell surface:FH,FHR3:C3b [plasma membrane] + CFB(260-764) [extracellular region]
References, PMID: 1067618

(12) CFHR dimers bind C3b
Equation: Cell surface:C3b [plasma membrane] + CFHR dimers [extracellular region] -> Cell surface:C3b:CFHR dimers [plasma membrane]
Where:
  CFHR dimers = any of CFHR1 dimer, CFHR2 dimer, CFHR5 dimer, CFHR4 dimer
  CFHR1 dimer = complex of 2 Homologues of CFHR3
  CFHR2 dimer = complex of 2 Homologues of CFHR2
  Homologues of CFHR2 = any of f13b(19-270), svep1l(19-270)
  CFHR5 dimer = complex of 2 Homologues of CFHR5
  Homologues of CFHR5 = any of f13b(19-569), svep1l(19-569)
  CFHR4 dimer = complex of 2 Homologues of CFHR4
  Homologues of CFHR4 = any of f13b(20-578), svep1l(20-578)
  Cell surface:C3b:CFHR dimers = complex of Cell surface:C3b, CFHR dimers
References, PMID: 23487775, 10622723, 24260121, 23728178, 20843825

(13) C5AR2 binds anaphylatoxins and thier desArginated derivatives
Equation: C5AR2 ligands [extracellular region] + c5ar1 [plasma membrane] -> C5AR2:C5AR2 ligands [plasma membrane]
Where:
  C5AR2 ligands = any of Homologues of C3a, Homologues of C3a-desArg
  Homologues of C3a = any of LOC100491968(672-748), LOC100170611(672-748)
  Homologues of C3a-desArg = any of LOC100491968(672-747), LOC100170611(672-747)
  C5AR2:C5AR2 ligands = complex of C5AR2 ligands, c5ar1
References, PMID: 17068344, 11773063, 12540846, 19641221

(14) Clusterin binds C5b-C7, C8, C9
Equation: CLU + C5b:C6:C7 -> CLU:C5b:C6:C7, C8, C9
Takes place in: extracellular region
Where:
  CLU = complex of CLU(23-227), CLU(228-449)
  C5b:C6:C7 = complex of C5b, C7, c6.2
  C5b = complex of Ghost homologue of C5 beta chain, Ghost homologue of C5b alpha'
  CLU:C5b:C6:C7, C8, C9 = complex of CLU, C5b:C6:C7
References, PMID: 2489042, 8345200, 1660393, 2601725, 2780565

(15) C5AR1 binds C5AR1 antagonist
Equation: C5AR1 [plasma membrane] + C5AR1 antagonists [extracellular region] -> C5AR1:C5AR1 antagonist [plasma membrane]
Where:
  C5AR1 antagonists = any of CCX168, avdoralimab (11345)
  CCX168 = avacopan [Guide to Pharmacology:9450]
  C5AR1:C5AR1 antagonist = complex of C5AR1, C5AR1 antagonists
References, PMID: 34826105, 39310808, 33596356, 22960554, 15771587, 32682759, 38406130, 1847994, 33606748, 32726800, 31440250, 37596445, 39147742, 35570990, 27768695, 34984461, 37069984, 36806352, 37952515

(16) Vitronectin (VTN) binds to C5b:C6:C7
Equation: VTN + C5b:C6:C7 -> VTN:C5b:C6:C7
Takes place in: extracellular region
Where:
  VTN:C5b:C6:C7 = complex of VTN, C5b:C6:C7
References, PMID: 2466593, 7542572, 2465906
Follows, from another pathway: C7 binds C5b:C6 (in Terminal pathway of complement)

(17) C3a receptor binds anaphylatoxin C3a
Equation: C3AR1 [plasma membrane] + Homologues of C3a [extracellular region] -> C3AR1:C3a [plasma membrane]
Where:
  C3AR1:C3a = complex of C3AR1, Homologues of C3a
References, PMID: 19477527, 19601884, 8702752
Follows, from another pathway: Cleavage of C3 by C3 convertases (in Activation of C3 and C5)

(18) CPN, CPB2 cleave C3a, C5a
Equation: Homologues of C3a -> Homologues of C3a-desArg
Takes place in: extracellular region
Catalysed by: CPN, CBP2, metallocarboxypeptidase activity (EC 3.4.17.-)
Where:
  CPN, CBP2 = any of CPB2, CPN
  CPN = complex of 2 Homologues of CPN2, 2 CPN1
  Homologues of CPN2 = any of lrrc38, dcn
References, PMID: 4098172, 12670702, 15617514, 17157876, 6750606, 11939578

(19) Hydrolysis of internal thioester in C4b
Equation: C4A(20-675):C4A(1454-1744):S-(L-isoglutamyl)-L-cysteine-C4A(757-1446) + H2O -> deamidated-Q1013-C4A-derived C4b
Takes place in: extracellular region
Where:
  C4A(20-675):C4A(1454-1744):S-(L-isoglutamyl)-L-cysteine-C4A(757-1446) = complex of C4A(20-675), S-(L-isoglutamyl)-L-cysteine-C4A(757-1446), C4A(1454-1744)
  S-(L-isoglutamyl)-L-cysteine-C4A(757-1446): with S-(L-isoglutamyl)-L-cysteine at 1010
References, PMID: 8495193

Genes (19): 11345, LOC100170611, LOC100491968, c2, c3ar1, c4a, c5ar1, c6.2, c7, cfb, cfi, clu, cpb2, cpn1, dcn, f13b, lrrc38, svep1l, vtn